Proline biosynthesis in Epidermidibacterium keratini EPI-7

Genome GCF_009834025.1 (Actinomycetota); 4 of 4 orthologous groups present.

- ProB, Glutamate 5-kinase (COG0263; EC 2.7.2.11): EK0264_RS03000 (WP_159542733.1, 375 aa)
- ProA, Gamma-glutamyl phosphate reductase (COG0014; EC 1.2.1.41): EK0264_RS02995 (WP_159542732.1, 422 aa)
- ProC, Pyrroline-5-carboxylate reductase (COG0345; EC 1.5.1.2): EK0264_RS05580 (WP_159543718.1, 280 aa)
- OCDMu, Ornithine cyclodeaminase (COG2423; EC 4.3.1.12): EK0264_RS08820 (WP_159544790.1, 296 aa)
